# Glycerophospholipid metabolism - Polynucleobacter paneuropaeus
KEGG pathway poh00564
Organism: Polynucleobacter paneuropaeus (Prokaryotes > Bacteria > Betaproteobacteria > Polynucleobacter)
Genes are placed on KEGG's reference pathway by orthology. The organism may not use every step.
Class: Metabolism > Lipid metabolism

Phosphatidylethanolamine (PE) biosynthesis, PA => PS => PE (module M00093, complete in this genome)
(1) Phosphatidate => CDP-diacylglycerol. CTP + Phosphatidate <=> Diphosphate + CDP-diacylglycerol (R01799, EC 2.7.7.41). Catalysed by phosphatidate cytidylyltransferase: DPM16_02930.
(2) CDP-diacylglycerol => Phosphatidylserine. CDP-diacylglycerol + L-Serine <=> CMP + Phosphatidylserine (R01800, EC 2.7.8.8). Catalysed by CDP-diacylglycerol---serine O-phosphatidyltransferase: pssA (DPM16_05130).
(3) Phosphatidylserine => Phosphatidylethanolamine. Phosphatidylserine <=> Phosphatidylethanolamine + CO2 (R02055, EC 4.1.1.65). Catalysed by phosphatidylserine decarboxylase: DPM16_05135.

Further reactions
1,2-Diacyl-sn-glycerol => Phosphatidate. ATP + 1,2-Diacyl-sn-glycerol <=> ADP + Phosphatidate (R02240, EC 2.7.1.107). Catalysed by diacylglycerol kinase (ATP): DPM16_04815.
sn-Glycerol 3-phosphate <=> Glycerone phosphate. sn-Glycerol 3-phosphate + NAD+ <=> Glycerone phosphate + NADH + H+ (R00842, EC 1.1.1.94). Catalysed by glycerol-3-phosphate dehydrogenase (NAD(P)+): DPM16_07520.
1-Acyl-sn-glycerol 3-phosphate => Phosphatidate. Phosphatidate + CoA <=> 1-Acyl-sn-glycerol 3-phosphate + Acyl-CoA (R02241, EC 2.3.1.51). Catalysed by 1-acyl-sn-glycerol-3-phosphate acyltransferase: DPM16_07120, DPM16_04800.
sn-Glycerol 3-phosphate <=> Glycerone phosphate. sn-Glycerol 3-phosphate + NADP+ <=> Glycerone phosphate + NADPH + H+ (R00844, EC 1.1.1.94). Catalysed by glycerol-3-phosphate dehydrogenase (NAD(P)+): DPM16_07520.
sn-Glycerol 3-phosphate => 1-Acyl-sn-glycerol 3-phosphate. Acyl phosphate + sn-Glycerol 3-phosphate <=> 1-Acyl-sn-glycerol 3-phosphate + Orthophosphate (R12241, EC 2.3.1.275). Catalysed by acyl phosphate:glycerol-3-phosphate acyltransferase: DPM16_01555.
CDP-diacylglycerol => Phosphatidylglycerophosphate. CDP-diacylglycerol + sn-Glycerol 3-phosphate <=> CMP + Phosphatidylglycerophosphate (R01801, EC 2.7.8.5). Catalysed by CDP-diacylglycerol---glycerol-3-phosphate 3-phosphatidyltransferase: pgsA (DPM16_05790).
Phosphatidylglycerophosphate => Phosphatidylglycerol. Phosphatidylglycerophosphate + H2O <=> Phosphatidylglycerol + Orthophosphate (R02029, EC 3.1.3.27). Catalysed by phosphatidylglycerophosphatase A: DPM16_01195.
CDP-diacylglycerol + Phosphatidylglycerol => Cardiolipin. Phosphatidylglycerol + CDP-diacylglycerol <=> Cardiolipin + CMP (R02030, EC 2.7.8.41). Catalysed by cardiolipin synthase (CMP-forming): pgsA.
Phosphatidylglycerol => Cardiolipin. 2 Phosphatidylglycerol <=> Cardiolipin + Glycerol (R07390, EC 2.7.8.-). Catalysed by cardiolipin synthase A/B: cls (DPM16_03130).

Modules complete in this genome
Phosphatidylethanolamine (PE) biosynthesis, PA => PS => PE (M00093)
